# Streptomycin biosynthesis - Macrococcus sp. IME1552
KEGG pathway macr00521
Organism: Macrococcus sp. IME1552 (Prokaryotes > Bacteria > Bacilli > Macrococcus)
Genes are placed on KEGG's reference pathway by orthology. The organism may not use every step.
Class: Metabolism > Biosynthesis of other secondary metabolites

[Reactions]
- D-Glucose 1-phosphate <=> D-Glucose 6-phosphate (R08639, EC 5.4.2.2). Catalysed by phosphoglucomutase: BHM04_05545.
- 1D-myo-Inositol 3-phosphate => myo-Inositol. 1D-myo-Inositol 3-phosphate + H2O <=> myo-Inositol + Orthophosphate (R01187, EC 3.1.3.25). Catalysed by myo-inositol-1(or 4)-monophosphatase: BHM04_05860.
- D-Glucose => D-Glucose 6-phosphate. ATP + D-Glucose <=> ADP + D-Glucose 6-phosphate (R00299, EC 2.7.1.2). Catalysed by glucokinase: BHM04_03040.
